One subsystem of EMBL GEMs Agrobacterium vitis S4, a genome-scale metabolic model of Agrobacterium vitis S4: 3 reactions and 8 genes.
The model file names no subsystems; reactions are grouped by the subsystem or pathway that their identifiers have in BiGG, VMH, KEGG or MetaCyc, so a group may be only a fragment of its pathway.

1. Glycolate oxidase, EC 1.1.3.15
   Glycolate + O2 -> Glyoxylate + Hydrogen peroxide  (cytosol)
   Genes: WP_015918697.1 or (WP_012654093.1 and WP_012654094.1 and WP_041698584.1)

2. Glyoxylate oxidase
   Glyoxylate + H2O + NAD+ -> 2 H+ + NADH + Oxalate  (cytosol)
   Genes: WP_012653718.1 or WP_012653801.1 or WP_015916699.1

3. Glycine oxidase, EC 1.4.3.19, 1.4.3.3
   Glycine + H2O + O2 -> Glyoxylate + Hydrogen peroxide + Ammonium  (cytosol)
   Genes: WP_041699620.1

Subsystem: Glyoxylate and dicarboxylate metabolism